Protein glycosylation in Globisporangium ultimum DAOM BR144

Class: Protein modification. Proteins placed by automatic annotation (unreviewed entries).

Member: UDP-N-acetylglucosamine--dolichyl-phosphate N-acetylglucosaminephosphotransferase (EC 2.7.8.15). Genes: PYU1_G006501 (K3WNH1)
  a di-trans,poly-cis-dolichyl phosphate + UDP-N-acetyl-alpha-D-glucosamine = an N-acetyl-alpha-D-glucosaminyl-diphospho-di-trans,poly-cis-dolichol + UMP [RHEA:13289]
Member: dolichyldiphosphatase (EC 3.6.1.43). Genes: PYU1_G010998 (K3X1C3)
  a di-trans,poly-cis-dolichyl diphosphate + H2O = a di-trans,poly-cis-dolichyl phosphate + phosphate + H(+) [RHEA:14385]
Member: dolichyl-phosphate beta-D-mannosyltransferase (EC 2.4.1.83). Genes: PYU1_G002629 (K3WCE1)
  a di-trans,poly-cis-dolichyl phosphate + GDP-alpha-D-mannose = a di-trans,poly-cis-dolichyl beta-D-mannosyl phosphate + GDP [RHEA:21184]
Member: dolichyl-diphosphooligosaccharide--protein glycotransferase (EC 2.4.99.18). Genes: PYU1_G004304 (K3WH73), PYU1_G009937 (K3WYA6)
  a di-trans,poly-cis-dolichyl diphosphooligosaccharide + L-asparaginyl-[protein] = N(4)-(oligosaccharide-(1->4)-N-acetyl-beta-D-glucosaminyl-(1->4)-N-acetyl-beta-D-glucosaminyl)-L-asparaginyl-[protein] + a di-trans,poly-cis-dolichyl diphosphate + H(+) [RHEA:22980]
Member: GDP-Man:Man1GlcNAc2-PP-dolichol alpha-1,3-mannosyltransferase (EC 2.4.1.132); GDP-Man:Man2GlcNAc2-PP-dolichol alpha-1,6-mannosyltransferase (EC 2.4.1.257). Genes: PYU1_G004017 (K3WGD6)
  a beta-D-Man-(1->4)-beta-D-GlcNAc-(1->4)-alpha-D-GlcNAc-diphospho-di-trans,poly-cis-dolichol + GDP-alpha-D-mannose = an alpha-D-Man-(1->3)-beta-D-Man-(1->4)-beta-D-GlcNAc-(1->4)-alpha-D-GlcNAc-diphospho-di-trans,poly-cis-dolichol + GDP + H(+) [RHEA:29515]
  an alpha-D-Man-(1->3)-beta-D-Man-(1->4)-beta-D-GlcNAc-(1->4)-alpha-D-GlcNAc-diphospho-di-trans,poly-cis-dolichol + GDP-alpha-D-mannose = an alpha-D-Man-(1->3)-[alpha-D-Man-(1->6)]-beta-D-Man-(1->4)-beta-D-GlcNAc-(1->4)-alpha-D-GlcNAc-diphospho-di-trans,poly-cis-dolichol + GDP + H(+) [RHEA:29519]
Member: GDP-Man:Man3GlcNAc2-PP-dolichol alpha-1,2-mannosyltransferase (EC 2.4.1.131). Genes: PYU1_G009430 (K3WWV0)
  an alpha-D-Man-(1->3)-[alpha-D-Man-(1->6)]-beta-D-Man-(1->4)-beta-D-GlcNAc-(1->4)-alpha-D-GlcNAc-diphospho-di-trans,poly-cis-dolichol + 2 GDP-alpha-D-mannose = an alpha-D-Man-(1->2)-alpha-D-Man-(1->2)-alpha-D-Man-(1->3)-[alpha-D-Man-(1->6)]-beta-D-Man-(1->4)-beta-D-GlcNAc-(1->4)-alpha-D-GlcNAc-diphospho-di-trans,poly-cis-dolichol + 2 GDP + 2 H(+) [RHEA:29523]
Member: dolichyl-P-Man:Man7GlcNAc2-PP-dolichol alpha-1,6-mannosyltransferase (EC 2.4.1.260). Genes: PYU1_G010639 (K3X0B3)
  an alpha-D-Man-(1->2)-alpha-D-Man-(1->2)-alpha-D-Man-(1->3)-[alpha-D-Man-(1->2)-alpha-D-Man-(1->3)-alpha-D-Man-(1->6)]-beta-D-Man-(1->4)-beta-D-GlcNAc-(1->4)-alpha-D-GlcNAc-diphospho-di-trans,poly-cis-dolichol + a di-trans,poly-cis-dolichyl beta-D-mannosyl phosphate = an alpha-D-Man-(1->2)-alpha-D-Man-(1->2)-alpha-D-Man-(1->3)-[alpha-D-Man-(1->2)-alpha-D-Man-(1->3)-[alpha-D-Man-(1->6)]-alpha-D-Man-(1->6)]-beta-D-Man-(1->4)-beta-D-GlcNAc-(1->4)-alpha-D-GlcNAc-diphospho-di-trans,poly-cis-dolichol + a di-trans,poly-cis-dolichyl phosphate + H(+) [RHEA:29535]
Other members. Genes: PYU1_G000588 (K3W6J7), PYU1_G001849 (K3WA60), PYU1_G002639 (K3WCF1), PYU1_G003038 (K3WDK0), PYU1_G005253 (K3WJX2), PYU1_G005540 (K3WKQ9), PYU1_G007809 (K3WS81), PYU1_G007925 (K3WSJ7), PYU1_G007977 (K3WSP9), PYU1_G011342 (K3X2B8), PYU1_G011893 (K3X3X0), PYU1_G012654 (K3X631), PYU1_G012978 (K3X706), PYU1_G013311 (K3X7Z1), PYU1_G013995 (K3X9X5)
